Clusters of the STRING functional association network
Organism: Agrobacterium bohemicum

Fatty acid synthase activity, and Acyl carrier protein (ACP): ATO67_00260 (Acyl carrier protein); ATO67_00265 (Beta-hydroxyacyl-ACP dehydratase); ATO67_00270 (3-oxoacyl-ACP synthase); ATO67_00275 (3-oxoacyl-ACP synthase); ATO67_02815 (3-oxoacyl-[acyl-carrier-protein] synthase 2); acpP (Acyl carrier protein); ATO67_02830 (Malonyl CoA-acyl carrier protein transacylase); ATO67_16125 (Enoyl-[acyl-carrier-protein] reductase [NADH])
Mixed, incl. Polysaccharide biosynthetic process, and Nucleotide-sugar metabolic process: ATO67_02105 (Uncharacterized protein); ATO67_02110 (Sugar ABC transporter substrate-binding protein); ATO67_02115 (Undecaprenyl-phosphate glucose phosphotransferase); ATO67_08505 (Mannose-1-phosphate guanylyltransferase); ATO67_08555 (Glycosyl transferase family A); ATO67_08560 (Succinoglycan biosynthesis protein exov); ATO67_08565 (Succinoglycan biosynthesis protein exow); ATO67_08570 (Succinoglycan biosynthesis protein exop); ATO67_08575 (Succinoglycan biosynthesis protein exoh); ATO67_08580 (1,3-1,4-beta-glycanase); ATO67_08585 (Glycosyl transferase family 1); ATO67_08590 (Succinoglycan biosynthesis protein exoa); ATO67_08595 (Glycosyl transferase family A); ATO67_08600 (Glycosyl transferase); ATO67_08605 (UTP--glucose-1-phosphate uridylyltransferase); ATO67_08610 (Chain-length determining protein); ATO67_10125 (GNVR domain-containing protein); ATO67_10155 (Glycosyl transferase); ATO67_10425 (Exopolysaccharide biosynthesis protein); ATO67_10430 (Sugar ABC transporter substrate-binding protein); ATO67_10435 (Exopolysaccharide biosynthesis protein); ATO67_10645 (Capsule biosynthesis protein); ATO67_11330 (Uncharacterized protein); ATO67_11585 (UDP-galactopyranose mutase); ATO67_14955 (UTP--glucose-1-phosphate uridylyltransferase); ATO67_15825 (UDP-glucose 6-dehydrogenase); ATO67_15830 (UDP-glucuronate 5-epimerase); ATO67_18995 (Uncharacterized protein); ATO67_19000 (Uncharacterized protein); ATO67_19020 (Glucose-1-phosphate thymidylyltransferase); ATO67_19025 (dTDP-4-dehydrorhamnose reductase); ATO67_19030 (dTDP-glucose 4,6-dehydratase); ATO67_19035 (dTDP-4-dehydrorhamnose 3,5-epimerase); ATO67_19050 (Glycosyltransferase); ATO67_19110 (Capsule biosynthesis protein); ATO67_19120 (Glyco_trans_2-like domain-containing protein); ATO67_20540 (NAD-dependent epimerase); ATO67_20600 (Dehydratase); ATO67_21665 (Nucleotidyl transferase); ATO67_21750 (Uncharacterized protein); ATO67_21770 (Uncharacterized protein); ATO67_21775 (Uncharacterized protein); ATO67_21780 (Glycos_transf_1 domain-containing protein); ATO67_21785 (Uncharacterized protein)
Polysaccharide biosynthetic process, and Glycosyl transferases group 1: ATO67_02105 (Uncharacterized protein); ATO67_02110 (Sugar ABC transporter substrate-binding protein); ATO67_02115 (Undecaprenyl-phosphate glucose phosphotransferase); ATO67_08505 (Mannose-1-phosphate guanylyltransferase); ATO67_08610 (Chain-length determining protein); ATO67_10125 (GNVR domain-containing protein); ATO67_10155 (Glycosyl transferase); ATO67_10425 (Exopolysaccharide biosynthesis protein); ATO67_10430 (Sugar ABC transporter substrate-binding protein); ATO67_10435 (Exopolysaccharide biosynthesis protein); ATO67_10645 (Capsule biosynthesis protein); ATO67_11330 (Uncharacterized protein); ATO67_11585 (UDP-galactopyranose mutase); ATO67_14955 (UTP--glucose-1-phosphate uridylyltransferase); ATO67_15825 (UDP-glucose 6-dehydrogenase); ATO67_15830 (UDP-glucuronate 5-epimerase); ATO67_18995 (Uncharacterized protein); ATO67_19000 (Uncharacterized protein); ATO67_19020 (Glucose-1-phosphate thymidylyltransferase); ATO67_19025 (dTDP-4-dehydrorhamnose reductase); ATO67_19030 (dTDP-glucose 4,6-dehydratase); ATO67_19035 (dTDP-4-dehydrorhamnose 3,5-epimerase); ATO67_19050 (Glycosyltransferase); ATO67_19110 (Capsule biosynthesis protein); ATO67_19120 (Glyco_trans_2-like domain-containing protein); ATO67_20540 (NAD-dependent epimerase); ATO67_20600 (Dehydratase); ATO67_21665 (Nucleotidyl transferase); ATO67_21750 (Uncharacterized protein); ATO67_21770 (Uncharacterized protein); ATO67_21775 (Uncharacterized protein); ATO67_21780 (Glycos_transf_1 domain-containing protein); ATO67_21785 (Uncharacterized protein)
Mixed, incl. Polyketide sugar unit biosynthesis, and Glycosyl transferases group 1: ATO67_10155 (Glycosyl transferase); ATO67_11585 (UDP-galactopyranose mutase); ATO67_14955 (UTP--glucose-1-phosphate uridylyltransferase); ATO67_15825 (UDP-glucose 6-dehydrogenase); ATO67_15830 (UDP-glucuronate 5-epimerase); ATO67_18995 (Uncharacterized protein); ATO67_19000 (Uncharacterized protein); ATO67_19020 (Glucose-1-phosphate thymidylyltransferase); ATO67_19025 (dTDP-4-dehydrorhamnose reductase); ATO67_19030 (dTDP-glucose 4,6-dehydratase); ATO67_19035 (dTDP-4-dehydrorhamnose 3,5-epimerase); ATO67_19050 (Glycosyltransferase); ATO67_19120 (Glyco_trans_2-like domain-containing protein); ATO67_20540 (NAD-dependent epimerase); ATO67_20600 (Dehydratase); ATO67_21665 (Nucleotidyl transferase); ATO67_21770 (Uncharacterized protein); ATO67_21775 (Uncharacterized protein); ATO67_21780 (Glycos_transf_1 domain-containing protein); ATO67_21785 (Uncharacterized protein)
Polyketide sugar unit biosynthesis, and Nucleotide-sugar metabolic process: ATO67_11585 (UDP-galactopyranose mutase); ATO67_14955 (UTP--glucose-1-phosphate uridylyltransferase); ATO67_15825 (UDP-glucose 6-dehydrogenase); ATO67_15830 (UDP-glucuronate 5-epimerase); ATO67_18995 (Uncharacterized protein); ATO67_19000 (Uncharacterized protein); ATO67_19020 (Glucose-1-phosphate thymidylyltransferase); ATO67_19025 (dTDP-4-dehydrorhamnose reductase); ATO67_19030 (dTDP-glucose 4,6-dehydratase); ATO67_19035 (dTDP-4-dehydrorhamnose 3,5-epimerase); ATO67_19050 (Glycosyltransferase); ATO67_19120 (Glyco_trans_2-like domain-containing protein); ATO67_20540 (NAD-dependent epimerase); ATO67_20600 (Dehydratase); ATO67_21665 (Nucleotidyl transferase)
Polyketide sugar unit biosynthesis, and UDP binding domain: ATO67_11585 (UDP-galactopyranose mutase); ATO67_15825 (UDP-glucose 6-dehydrogenase); ATO67_15830 (UDP-glucuronate 5-epimerase); ATO67_19000 (Uncharacterized protein); ATO67_19020 (Glucose-1-phosphate thymidylyltransferase); ATO67_19025 (dTDP-4-dehydrorhamnose reductase); ATO67_19030 (dTDP-glucose 4,6-dehydratase); ATO67_19035 (dTDP-4-dehydrorhamnose 3,5-epimerase); ATO67_19120 (Glyco_trans_2-like domain-containing protein); ATO67_21665 (Nucleotidyl transferase)
Mixed, incl. UDP binding domain, and Flavin containing amine oxidoreductase: ATO67_11585 (UDP-galactopyranose mutase); ATO67_15825 (UDP-glucose 6-dehydrogenase); ATO67_15830 (UDP-glucuronate 5-epimerase); ATO67_19000 (Uncharacterized protein); ATO67_21665 (Nucleotidyl transferase)
Polyketide sugar unit biosynthesis: ATO67_19020 (Glucose-1-phosphate thymidylyltransferase); ATO67_19025 (dTDP-4-dehydrorhamnose reductase); ATO67_19030 (dTDP-glucose 4,6-dehydratase); ATO67_19035 (dTDP-4-dehydrorhamnose 3,5-epimerase); ATO67_19120 (Glyco_trans_2-like domain-containing protein)
Glycosyltransferase subfamily 4-like, N-terminal domain: ATO67_10155 (Glycosyl transferase); ATO67_21770 (Uncharacterized protein); ATO67_21775 (Uncharacterized protein); ATO67_21780 (Glycos_transf_1 domain-containing protein); ATO67_21785 (Uncharacterized protein)
Polysaccharide export protein, and Protein tyrosine kinase activity: ATO67_02105 (Uncharacterized protein); ATO67_02115 (Undecaprenyl-phosphate glucose phosphotransferase); ATO67_08505 (Mannose-1-phosphate guanylyltransferase); ATO67_08610 (Chain-length determining protein); ATO67_10125 (GNVR domain-containing protein); ATO67_10425 (Exopolysaccharide biosynthesis protein); ATO67_10430 (Sugar ABC transporter substrate-binding protein); ATO67_10435 (Exopolysaccharide biosynthesis protein); ATO67_10645 (Capsule biosynthesis protein); ATO67_19110 (Capsule biosynthesis protein)
SLBB domain, and Protein tyrosine kinase activity: ATO67_02105 (Uncharacterized protein); ATO67_02115 (Undecaprenyl-phosphate glucose phosphotransferase); ATO67_08610 (Chain-length determining protein); ATO67_10645 (Capsule biosynthesis protein); ATO67_19110 (Capsule biosynthesis protein)
Mixed, incl. Bacterial sugar transferase, and Mannose-phosphate guanylyltransferase activity: ATO67_08505 (Mannose-1-phosphate guanylyltransferase); ATO67_10125 (GNVR domain-containing protein); ATO67_10425 (Exopolysaccharide biosynthesis protein); ATO67_10430 (Sugar ABC transporter substrate-binding protein); ATO67_10435 (Exopolysaccharide biosynthesis protein)
Mixed, incl. Glycosyltransferase 2-like, and Glycosyl hydrolases family 16: ATO67_08555 (Glycosyl transferase family A); ATO67_08560 (Succinoglycan biosynthesis protein exov); ATO67_08565 (Succinoglycan biosynthesis protein exow); ATO67_08570 (Succinoglycan biosynthesis protein exop); ATO67_08575 (Succinoglycan biosynthesis protein exoh); ATO67_08580 (1,3-1,4-beta-glycanase); ATO67_08585 (Glycosyl transferase family 1); ATO67_08590 (Succinoglycan biosynthesis protein exoa); ATO67_08595 (Glycosyl transferase family A); ATO67_08600 (Glycosyl transferase); ATO67_08605 (UTP--glucose-1-phosphate uridylyltransferase)
Glycosyltransferase 2-like, and Glycosyl hydrolases family 16: ATO67_08580 (1,3-1,4-beta-glycanase); ATO67_08585 (Glycosyl transferase family 1); ATO67_08590 (Succinoglycan biosynthesis protein exoa); ATO67_08595 (Glycosyl transferase family A); ATO67_08600 (Glycosyl transferase)
Glycosyl transferase, family 25, and NAD dependent epimerase/dehydratase family: ATO67_04760 (Uncharacterized protein); fcl (GDP-L-fucose synthase); gmd (GDP-mannose 4,6-dehydratase); ATO67_04775 (Uncharacterized protein); ATO67_04780 (Glycosyltransferase)
Mixed, incl. Glycosyl hydrolase, family 13, catalytic domain, and Glucosyltransferase activity: ATO67_03345 (Glycosyl transferase family 1); ATO67_03355 (Uncharacterized protein); ATO67_03360 (Uncharacterized protein); ATO67_04250 (Alpha-glucosidase); ATO67_04960 (Amino acid ABC transporter permease); ATO67_07730 (Malto-oligosyltrehalose synthase); ATO67_09645 (Malto-oligosyltrehalose trehalohydrolase); ATO67_11130 (Mannosylfructose-phosphate synthase); ATO67_11135 (Mannosylfructose-phosphate phosphatase); ATO67_11300 (Alpha-glucosidase); ATO67_15155 (Alpha-1,4 glucan phosphorylase); glgB (1,4-alpha-glucan branching enzyme GlgB); glgC (Glucose-1-phosphate adenylyltransferase); glgA (Glycogen synthase); ATO67_15175 (Phosphoglucomutase); ATO67_15180 (Glycogen debranching protein); ATO67_15190 (Amino acid permease); ATO67_18505 (Glycogen debranching protein)
Glycogen metabolic process, and Alpha amylase, catalytic domain: ATO67_07730 (Malto-oligosyltrehalose synthase); ATO67_09645 (Malto-oligosyltrehalose trehalohydrolase); ATO67_11130 (Mannosylfructose-phosphate synthase); ATO67_11135 (Mannosylfructose-phosphate phosphatase); ATO67_15155 (Alpha-1,4 glucan phosphorylase); glgB (1,4-alpha-glucan branching enzyme GlgB); glgC (Glucose-1-phosphate adenylyltransferase); glgA (Glycogen synthase); ATO67_15175 (Phosphoglucomutase); ATO67_15180 (Glycogen debranching protein); ATO67_18505 (Glycogen debranching protein)
Glycogen metabolic process: ATO67_15155 (Alpha-1,4 glucan phosphorylase); glgB (1,4-alpha-glucan branching enzyme GlgB); glgC (Glucose-1-phosphate adenylyltransferase); glgA (Glycogen synthase); ATO67_15180 (Glycogen debranching protein)
Mixed, incl. Solute:proton symporter activity, and ABC-2 transporter: ATO67_19055 (Capsular biosynthesis protein); ATO67_19060 (Uncharacterized protein); ATO67_19065 (ABC transporter ATP-binding protein); ATO67_19070 (Uncharacterized protein); ATO67_19085 (Capsular biosynthesis protein); ATO67_19090 (Capsular biosynthesis protein)
Mixed, incl. Lipid-binding, and HxlR-like helix-turn-helix: ATO67_02005 (Outer membrane lipoprotein Blc); ATO67_02465 (Glycosyltransferase); ATO67_04370 (NAD-dependent dehydratase); ATO67_04375 (HxlR family transcriptional regulator); ATO67_16420 (Polysacc_synt_4 domain-containing protein)
Mannosylation, and NodB homology domain: ATO67_02710 (Beta-aryl ether-cleaving protein); ATO67_02725 (Polysaccharide deacetylase); ATO67_03635 (Polysaccharide deacetylase); ATO67_08515 (PMT_2 domain-containing protein); ATO67_21170 (Uncharacterized protein); ATO67_21175 (Family 2 glycosyl transferase)
Mixed, incl. Type 1 protein exporter, and Tetratricopeptide-like helical domain superfamily: ATO67_00250 (Transcriptional regulator); ATO67_00255 (Coproporphyrinogen-III oxidase); ATO67_01115 (Arylesterase); ATO67_01645 (Universal stress protein); alaS (Alanine--tRNA ligase); ATO67_02965 (Metal ABC transporter permease); ATO67_03765 (Crp/Fnr family transcriptional regulator); ATO67_04035 (Uncharacterized protein); ATO67_04495 (Multidrug ABC transporter ATP-binding protein); ATO67_04500 (Multidrug ABC transporter ATP-binding protein); ATO67_05560 (Uncharacterized protein); ndvA (Beta-(1-->2)glucan export ATP-binding/permease protein NdvA); ATO67_06660 (Protein ndvB); ATO67_07800 (Uncharacterized protein); ATO67_07805 (HTH crp-type domain-containing protein); ATO67_08420 (Cellulose synthase); ATO67_08425 (Endoglucanase); ATO67_08430 (Cyclic di-GMP-binding protein); ATO67_08435 (Cellulose synthase catalytic subunit [UDP-forming]); ATO67_08440 (Uncharacterized protein); ATO67_08445 (Mannose-6-phosphate isomerase); ATO67_09740 (Arylesterase); ATO67_10060 (Peptidase S41); ATO67_10545 (Multidrug ABC transporter ATP-binding protein); ATO67_10820 (TPR_REGION domain-containing protein); ATO67_11560 (Glycosyl transferase); ATO67_11580 (Uncharacterized protein); ATO67_11590 (Glycosyl transferase); ATO67_11850 (Glycosyl transferase); ATO67_14935 (TPR_REGION domain-containing protein); ATO67_15035 (annotation not available); ATO67_15225 (Uncharacterized protein); ATO67_15235 (GlcNAc transferase); ATO67_15250 (Multidrug ABC transporter ATP-binding protein); ATO67_15305 (ANAPC4_WD40 domain-containing protein); ATO67_15955 (RNA-binding transcriptional accessory protein); ATO67_16060 (Acetoin utilization protein); betA (Oxygen-dependent choline dehydrogenase); ATO67_16810 (Polysaccharide deacetylase); ATO67_19005 (Uncharacterized protein); ATO67_19010 (GSCFA domain-containing protein); ATO67_19945 (ANK_REP_REGION domain-containing protein); ATO67_20925 (Uncharacterized protein); ATO67_21930 (Ceramide glucosyltransferase)
Mixed, incl. Type 1 protein exporter, and Crp-type HTH domain: ATO67_00250 (Transcriptional regulator); ATO67_00255 (Coproporphyrinogen-III oxidase); ATO67_01645 (Universal stress protein); alaS (Alanine--tRNA ligase); ATO67_02965 (Metal ABC transporter permease); ATO67_03765 (Crp/Fnr family transcriptional regulator); ATO67_04495 (Multidrug ABC transporter ATP-binding protein); ATO67_04500 (Multidrug ABC transporter ATP-binding protein); ATO67_05560 (Uncharacterized protein); ndvA (Beta-(1-->2)glucan export ATP-binding/permease protein NdvA); ATO67_06660 (Protein ndvB); ATO67_07800 (Uncharacterized protein); ATO67_07805 (HTH crp-type domain-containing protein); ATO67_08420 (Cellulose synthase); ATO67_08425 (Endoglucanase); ATO67_08430 (Cyclic di-GMP-binding protein); ATO67_08435 (Cellulose synthase catalytic subunit [UDP-forming]); ATO67_08440 (Uncharacterized protein); ATO67_08445 (Mannose-6-phosphate isomerase); ATO67_10545 (Multidrug ABC transporter ATP-binding protein); ATO67_10820 (TPR_REGION domain-containing protein); ATO67_11850 (Glycosyl transferase); ATO67_14935 (TPR_REGION domain-containing protein); ATO67_15225 (Uncharacterized protein); ATO67_15250 (Multidrug ABC transporter ATP-binding protein); ATO67_15305 (ANAPC4_WD40 domain-containing protein); ATO67_15955 (RNA-binding transcriptional accessory protein); ATO67_16060 (Acetoin utilization protein); betA (Oxygen-dependent choline dehydrogenase); ATO67_16810 (Polysaccharide deacetylase); ATO67_19005 (Uncharacterized protein); ATO67_19945 (ANK_REP_REGION domain-containing protein); ATO67_21930 (Ceramide glucosyltransferase)
Mixed, incl. Type 1 protein exporter, and Six-hairpin glycosidase superfamily: alaS (Alanine--tRNA ligase); ATO67_02965 (Metal ABC transporter permease); ATO67_04495 (Multidrug ABC transporter ATP-binding protein); ATO67_04500 (Multidrug ABC transporter ATP-binding protein); ATO67_05560 (Uncharacterized protein); ndvA (Beta-(1-->2)glucan export ATP-binding/permease protein NdvA); ATO67_06660 (Protein ndvB); ATO67_08420 (Cellulose synthase); ATO67_08425 (Endoglucanase); ATO67_08430 (Cyclic di-GMP-binding protein); ATO67_08435 (Cellulose synthase catalytic subunit [UDP-forming]); ATO67_08440 (Uncharacterized protein); ATO67_08445 (Mannose-6-phosphate isomerase); ATO67_10545 (Multidrug ABC transporter ATP-binding protein); ATO67_10820 (TPR_REGION domain-containing protein); ATO67_11850 (Glycosyl transferase); ATO67_14935 (TPR_REGION domain-containing protein); ATO67_15225 (Uncharacterized protein); ATO67_15250 (Multidrug ABC transporter ATP-binding protein); ATO67_15305 (ANAPC4_WD40 domain-containing protein); ATO67_15955 (RNA-binding transcriptional accessory protein); ATO67_16060 (Acetoin utilization protein); betA (Oxygen-dependent choline dehydrogenase); ATO67_16810 (Polysaccharide deacetylase); ATO67_19005 (Uncharacterized protein); ATO67_19945 (ANK_REP_REGION domain-containing protein); ATO67_21930 (Ceramide glucosyltransferase)
Mixed, incl. TPR repeat, and c-di-GMP: alaS (Alanine--tRNA ligase); ATO67_08420 (Cellulose synthase); ATO67_08425 (Endoglucanase); ATO67_08430 (Cyclic di-GMP-binding protein); ATO67_08435 (Cellulose synthase catalytic subunit [UDP-forming]); ATO67_08440 (Uncharacterized protein); ATO67_10820 (TPR_REGION domain-containing protein); ATO67_11850 (Glycosyl transferase); ATO67_14935 (TPR_REGION domain-containing protein); ATO67_15225 (Uncharacterized protein); ATO67_15305 (ANAPC4_WD40 domain-containing protein); ATO67_15955 (RNA-binding transcriptional accessory protein); betA (Oxygen-dependent choline dehydrogenase); ATO67_19005 (Uncharacterized protein); ATO67_19945 (ANK_REP_REGION domain-containing protein)
Mixed, incl. TPR repeat, and DHHA1 domain: alaS (Alanine--tRNA ligase); ATO67_10820 (TPR_REGION domain-containing protein); ATO67_14935 (TPR_REGION domain-containing protein); ATO67_15305 (ANAPC4_WD40 domain-containing protein); betA (Oxygen-dependent choline dehydrogenase); ATO67_19005 (Uncharacterized protein); ATO67_19945 (ANK_REP_REGION domain-containing protein)
c-di-GMP, and UDP-glucose metabolic process: ATO67_08420 (Cellulose synthase); ATO67_08425 (Endoglucanase); ATO67_08430 (Cyclic di-GMP-binding protein); ATO67_08435 (Cellulose synthase catalytic subunit [UDP-forming]); ATO67_11850 (Glycosyl transferase)
Type 1 protein exporter, and Ureohydrolase domain superfamily: ATO67_02965 (Metal ABC transporter permease); ATO67_04495 (Multidrug ABC transporter ATP-binding protein); ATO67_04500 (Multidrug ABC transporter ATP-binding protein); ATO67_05560 (Uncharacterized protein); ATO67_10545 (Multidrug ABC transporter ATP-binding protein); ATO67_15250 (Multidrug ABC transporter ATP-binding protein); ATO67_16060 (Acetoin utilization protein)
Mixed, incl. Biosynthesis of unsaturated fatty acids, and ALTTAQ repeat: ATO67_01115 (Arylesterase); ATO67_04035 (Uncharacterized protein); ATO67_09740 (Arylesterase); ATO67_10060 (Peptidase S41); ATO67_11560 (Glycosyl transferase); ATO67_11580 (Uncharacterized protein); ATO67_11590 (Glycosyl transferase); ATO67_15035 (annotation not available); ATO67_15235 (GlcNAc transferase); ATO67_19010 (GSCFA domain-containing protein); ATO67_20925 (Uncharacterized protein)
Biosynthesis of unsaturated fatty acids, and ALTTAQ repeat: ATO67_01115 (Arylesterase); ATO67_04035 (Uncharacterized protein); ATO67_09740 (Arylesterase); ATO67_15035 (annotation not available); ATO67_19010 (GSCFA domain-containing protein); ATO67_20925 (Uncharacterized protein)
Glycosyl transferase family 41, and ALTTAQ repeat: ATO67_10060 (Peptidase S41); ATO67_11560 (Glycosyl transferase); ATO67_11580 (Uncharacterized protein); ATO67_11590 (Glycosyl transferase); ATO67_15235 (GlcNAc transferase)
Mostly uncharacterized, incl. Methyltransferase domain, and Creatinine amidohydrolase: ATO67_04605 (Xaa-Pro dipeptidase); ATO67_15285 (Transcriptional regulator); ATO67_15290 (MarR family transcriptional regulator); ATO67_15295 (Creatininase); ATO67_15300 (Cobalamin biosynthesis protein CobW); ATO67_19625 (Sulfatase); ATO67_19630 (Uncharacterized protein); ATO67_19635 (CDP-alcohol phosphatidyltransferase); ATO67_19645 (Dehydrogenase); ATO67_19650 (6-pyruvoyl tetrahydropterin synthase); ATO67_19655 (Glycosyl transferase); ATO67_19660 (Methyltransferase type 11)
Mixed, incl. Methyltransferase domain, and 6-pyruvoyl tetrahydropterin synthase: ATO67_19625 (Sulfatase); ATO67_19630 (Uncharacterized protein); ATO67_19635 (CDP-alcohol phosphatidyltransferase); ATO67_19645 (Dehydrogenase); ATO67_19650 (6-pyruvoyl tetrahydropterin synthase); ATO67_19655 (Glycosyl transferase); ATO67_19660 (Methyltransferase type 11)
Mixed, incl. Creatinine amidohydrolase, and Proline dipeptidase activity: ATO67_04605 (Xaa-Pro dipeptidase); ATO67_15285 (Transcriptional regulator); ATO67_15290 (MarR family transcriptional regulator); ATO67_15295 (Creatininase); ATO67_15300 (Cobalamin biosynthesis protein CobW)
Mixed, incl. Glycerophospholipid metabolism, and Peptidoglycan muralytic activity: plsY (Glycerol-3-phosphate acyltransferase); ATO67_00405 (Phospholipase); rlpA (Endolytic peptidoglycan transglycosylase RlpA); ATO67_01805 (Diacylglycerol kinase); ATO67_02680 (CDP-diacylglycerol--glycerol-3-phosphate 3-phosphatidyltransferase); psd (Phosphatidylserine decarboxylase alpha chain); ATO67_02975 (CDP-diacylglycerol--serine O-phosphatidyltransferase); glpK (Glycerol kinase); ATO67_05060 (Glycoside hydrolase); ATO67_05065 (Methyltransferase); ATO67_05070 (S-adenosylmethionine--diacylglycerol 3-amino-3-carboxypropyl transfera); ATO67_05075 (Lytic transglycosylase); ATO67_05080 (Lysine transporter LysE); gpsA (Glycerol-3-phosphate dehydrogenase [NAD(P)+]); ATO67_06590 (DeoR family transcriptional regulator); ATO67_06595 (MFS domain-containing protein); ATO67_06650 (FAD-dependent oxidoreductase); ATO67_07985 (Myo-inositol catabolism protein); ATO67_07990 (Glycerophosphodiester phosphodiesterase); ATO67_08020 (RNA polymerase subunit sigma-70); ATO67_08025 (Host cell attachment protein); ATO67_08665 (Sulfatase); ATO67_09270 (Acyl-phosphate glycerol 3-phosphate acyltransferase); ATO67_10605 (Glycerol-3-phosphate dehydrogenase); ATO67_10995 (Patatin); ATO67_12190 (Maltose acetyltransferase); ATO67_12195 (UPF0102 protein ATO67_12195); rsmI (Ribosomal RNA small subunit methyltransferase I); ATO67_12210 (SAM-dependent methyltransferase); ATO67_12215 (Histidine phosphatase family protein); ATO67_12225 (DUF1330 domain-containing protein); mgsA (Methylglyoxal synthase); ATO67_14875 (Uncharacterized protein); ATO67_14880 (ABC transporter); ATO67_16795 (Peptidase S9); ATO67_17020 (Methyltransferase); ATO67_17310 (Serine protease); ATO67_17340 (Cardiolipin synthase); ATO67_17345 (Endonuclease); ATO67_18390 (Phosphatidylcholine synthase); ATO67_18575 (Patatin); ATO67_19865 (Lipid kinase); ATO67_19870 (ABC transporter); uppP (Undecaprenyl-diphosphatase)
Mixed, incl. Glycerophospholipid metabolism, and Cell wall macromolecule catabolic process: plsY (Glycerol-3-phosphate acyltransferase); ATO67_00405 (Phospholipase); ATO67_01805 (Diacylglycerol kinase); ATO67_02680 (CDP-diacylglycerol--glycerol-3-phosphate 3-phosphatidyltransferase); psd (Phosphatidylserine decarboxylase alpha chain); ATO67_02975 (CDP-diacylglycerol--serine O-phosphatidyltransferase); glpK (Glycerol kinase); ATO67_05060 (Glycoside hydrolase); ATO67_05065 (Methyltransferase); ATO67_05070 (S-adenosylmethionine--diacylglycerol 3-amino-3-carboxypropyl transfera); ATO67_05075 (Lytic transglycosylase); ATO67_05080 (Lysine transporter LysE); gpsA (Glycerol-3-phosphate dehydrogenase [NAD(P)+]); ATO67_06590 (DeoR family transcriptional regulator); ATO67_06595 (MFS domain-containing protein); ATO67_06650 (FAD-dependent oxidoreductase); ATO67_07985 (Myo-inositol catabolism protein); ATO67_07990 (Glycerophosphodiester phosphodiesterase); ATO67_08020 (RNA polymerase subunit sigma-70); ATO67_08025 (Host cell attachment protein); ATO67_08665 (Sulfatase); ATO67_09270 (Acyl-phosphate glycerol 3-phosphate acyltransferase); ATO67_10605 (Glycerol-3-phosphate dehydrogenase); ATO67_12190 (Maltose acetyltransferase); ATO67_12195 (UPF0102 protein ATO67_12195); rsmI (Ribosomal RNA small subunit methyltransferase I); ATO67_12210 (SAM-dependent methyltransferase); ATO67_12215 (Histidine phosphatase family protein); ATO67_12225 (DUF1330 domain-containing protein); mgsA (Methylglyoxal synthase); ATO67_17020 (Methyltransferase); ATO67_17310 (Serine protease); ATO67_17340 (Cardiolipin synthase); ATO67_17345 (Endonuclease); ATO67_18390 (Phosphatidylcholine synthase); ATO67_19865 (Lipid kinase); ATO67_19870 (ABC transporter); uppP (Undecaprenyl-diphosphatase)
